One subsystem of EMBL GEMs Halodesulfovibrio aestuarii DSM 10141, a genome-scale metabolic model of Halodesulfovibrio aestuarii DSM 10141: 35 reactions and 26 genes.
The model file names no subsystems; reactions are grouped by the subsystem or pathway that their identifiers have in BiGG, VMH, KEGG or MetaCyc, so a group may be only a fragment of its pathway.

- Acetaldehyde [extracellular space] ⇌ Acetaldehyde [cytosol]. Acetaldehyde reversible transport, spontaneous (no gene).
- L-Alanine [extracellular space] + H+ [extracellular space] ⇌ L-Alanine [cytosol] + H+ [cytosol]. L alanine reversible transport via proton symport, encoded by WP_019999840.1.
- L-Alanine [extracellular space] + Sodium [extracellular space] → L-Alanine [cytosol] + Sodium [cytosol]. Alanine-Sodium symporter, encoded by WP_019999840.1 or WP_027361581.1.
- L-Arginine [extracellular space] ⇌ L-Arginine [cytosol]. ARGtiDF, encoded by WP_027361408.1.
- Benzoate [extracellular space] ⇌ Benzoate [cytosol]. Benzoate transport (diffusion), spontaneous (no gene).
- 1,5-Diaminopentane [cytosol] + H+ [extracellular space] + L-Lysine [extracellular space] → H+ [cytosol] + L-Lysine [cytosol] + 1,5-Diaminopentane [extracellular space]. Lysine/Cadaverine antiporter, encoded by WP_027362208.1.
- L-Lysine [extracellular space] ⇌ L-Lysine [cytosol]. LYStiDF, encoded by WP_027361408.1.
- Choline [extracellular space] + H+ [extracellular space] ⇌ Choline [cytosol] + H+ [cytosol]. Choline transport via proton symport, encoded by WP_019999999.1 or WP_020000985.1.
- Citrate [extracellular space] + Sodium [extracellular space] → Citrate [cytosol] + Sodium [cytosol]. Citrate transport via sodium symport, encoded by WP_051177225.1.
- CO2 [extracellular space] ⇌ CO2 [cytosol]. CO2 transporter via diffusion, spontaneous (no gene).
- Carbon monoxide [cytosol] ⇌ Carbon monoxide [extracellular space]. CO transporter via diffusion, no gene assigned.
- H+ [extracellular space] + D-Lactate [extracellular space] ⇌ H+ [cytosol] + D-Lactate [cytosol]. D lactate transport via proton symport, encoded by WP_027361410.1 or WP_027361938.1.
- Ethanolamine [extracellular space] ⇌ Ethanolamine [cytosol]. Ethanolamine transport via diffusion  extracellular, encoded by WP_027362100.1.
- Glycolate [extracellular space] + H+ [extracellular space] ⇌ Glycolate [cytosol] + H+ [cytosol]. Glycolate transport via proton symport, reversible, encoded by WP_027361938.1.
- Glycine [extracellular space] + H+ [extracellular space] ⇌ Glycine [cytosol] + H+ [cytosol]. Glycine reversible transport via proton symport, encoded by WP_019999840.1.
- Guanine [extracellular space] + H+ [extracellular space] → Guanine [cytosol] + H+ [cytosol]. Guanine reversible transport via proton symport, encoded by WP_020000709.1.
- H2O [extracellular space] ⇌ H2O [cytosol]. H2O transport via diffusion, spontaneous (no gene).
- Hydrogen sulfide [extracellular space] ⇌ Hydrogen sulfide [cytosol]. H2St, spontaneous (no gene).
- H+ [extracellular space] + Hypoxanthine [extracellular space] → H+ [cytosol] + Hypoxanthine [cytosol]. Hypoxanthine reversible transport via proton symport, encoded by WP_020000709.1.
- H+ [extracellular space] + Potassium [extracellular space] → H+ [cytosol] + Potassium [cytosol]. Potassium reversible transport  via proton symport, encoded by WP_019999461.1 or WP_027361012.1 or WP_034604247.1.
- H+ [extracellular space] + L-Lactate [extracellular space] ⇌ H+ [cytosol] + L-Lactate [cytosol]. L lactate reversible transport via proton symport, encoded by WP_027361938.1.
- Sodium [cytosol] + H+ [extracellular space] → H+ [cytosol] + Sodium [extracellular space]. Sodium proton antiporter  HNA is 11, encoded by WP_020000072.1 or WP_027362025.1.
- Ammonium [extracellular space] ⇌ Ammonium [cytosol]. Ammonia reversible transport, encoded by WP_027361492.1 (can also be spontaneous).
- NMN [extracellular space] → NMN [cytosol]. NMN permease, encoded by WP_020001546.1.
- Nitric oxide [extracellular space] ⇌ Nitric oxide [cytosol]. NO transport (diffusion), no gene assigned.
- O2 [extracellular space] ⇌ O2 [cytosol]. O2 transport  diffusion, spontaneous (no gene).
- Ornithine [extracellular space] ⇌ Ornithine [cytosol]. Ornithine transport via diffusion, encoded by WP_027361408.1.
- H+ [extracellular space] + Phosphate [extracellular space] ⇌ H+ [cytosol] + Phosphate [cytosol]. Phosphate reversible transport via symport, encoded by WP_019999141.1 or WP_020000976.1.
- Sodium [extracellular space] + (R)-Pantothenate [extracellular space] ⇌ Sodium [cytosol] + (R)-Pantothenate [cytosol]. Pantothenate sodium symporter, encoded by WP_027361342.1.
- H+ [extracellular space] + L-Proline [extracellular space] ⇌ H+ [cytosol] + L-Proline [cytosol]. L proline reversible transport via proton symport, encoded by WP_027361747.1.
- Sodium [extracellular space] + L-Serine [extracellular space] → Sodium [cytosol] + L-Serine [cytosol]. L-serine via sodium symport, encoded by WP_020000660.1.
- 2 Sodium [extracellular space] + Sulfate [extracellular space] → 2 Sodium [cytosol] + Sulfate [cytosol]. SO4t4 2, encoded by WP_020000653.1.
- Spermidine [cytosol] + H+ [extracellular space] → H+ [cytosol] + Spermidine [extracellular space]. Spermidine transport out via proton antiport, encoded by WP_027361054.1.
- Sodium [extracellular space] + L-Threonine [extracellular space] → Sodium [cytosol] + L-Threonine [cytosol]. L-threonine  via sodium symport, encoded by WP_020000660.1.
- Uracil [extracellular space] ⇌ Uracil [cytosol]. Uracil transport via facilated diffusion, encoded by WP_034604239.1.

Subsystem: Transport, extracellular